Pyruvate fermentation to lactate in Pediococcus claussenii ATCC BAA-344

Class: Fermentation. Proteins placed by automatic annotation (unreviewed entries).

Sub-pathway: (S)-lactate from pyruvate
Step 1 of 1: L-lactate dehydrogenase (EC 1.1.1.27). Genes: ldh (PECL_235, G8PAB9)
  (S)-lactate + NAD(+) = pyruvate + NADH + H(+) [RHEA:23444]
